Vesicle trafficking > multi-pathway trafficking regulation > vesicle tethering > Golgin-mediated tethering
Spirodela polyrhiza, MapMan bin assignment (MapMan store resource 545)

Identifier: 22.5.2.10
Parent bin: Vesicle trafficking > multi-pathway trafficking regulation > vesicle tethering
Child terms with annotated genes: Vesicle trafficking > multi-pathway trafficking regulation > vesicle tethering > Golgin-mediated tethering > golgin (GRIP) (1); Vesicle trafficking > multi-pathway trafficking regulation > vesicle tethering > Golgin-mediated tethering > golgin (CASP) (1); Vesicle trafficking > multi-pathway trafficking regulation > vesicle tethering > Golgin-mediated tethering > golgin (GC1) (1); Vesicle trafficking > multi-pathway trafficking regulation > vesicle tethering > Golgin-mediated tethering > golgin (GC2) (1); Vesicle trafficking > multi-pathway trafficking regulation > vesicle tethering > Golgin-mediated tethering > golgin (GC3/GC4) (1); Vesicle trafficking > multi-pathway trafficking regulation > vesicle tethering > Golgin-mediated tethering > golgin (GC5/TMF) (1); Vesicle trafficking > multi-pathway trafficking regulation > vesicle tethering > Golgin-mediated tethering > golgin (GC6) (1)

Vesicle trafficking > multi-pathway trafficking regulation > vesicle tethering > Golgin-mediated tethering > golgin (GRIP) (1):
- spipo30g0016500

Vesicle trafficking > multi-pathway trafficking regulation > vesicle tethering > Golgin-mediated tethering > golgin (CASP) (1):
- spipo20g0015600

Vesicle trafficking > multi-pathway trafficking regulation > vesicle tethering > Golgin-mediated tethering > golgin (GC1) (1):
spipo21g0035500

Vesicle trafficking > multi-pathway trafficking regulation > vesicle tethering > Golgin-mediated tethering > golgin (GC2) (1):
spipo20g0017800

Vesicle trafficking > multi-pathway trafficking regulation > vesicle tethering > Golgin-mediated tethering > golgin (GC3/GC4) (1):
spipo8g0043900

Vesicle trafficking > multi-pathway trafficking regulation > vesicle tethering > Golgin-mediated tethering > golgin (GC5/TMF) (1):
spipo8g0042300

Vesicle trafficking > multi-pathway trafficking regulation > vesicle tethering > Golgin-mediated tethering > golgin (GC6) (1):
spipo18g0020500
